Phenylalanine metabolism in Citrobacter koseri ATCC BAA 895
Subsystem of AGORA2 Citrobacter koseri ATCC BAA 895, a genome-scale metabolic model of Citrobacter koseri ATCC BAA 895, version 2.01. It holds 11 reactions and 15 genes.

reaction | equation | compartment | EC | gene rule | PMID
3-deoxy-D-arabino-heptulosonate 7-phosphate synthetase | D-Erythrose 4-phosphate + H2O + Phosphoenolpyruvate → 2-Dehydro-3-deoxy-D-arabino-heptonate 7-phosphate + phosphate | cytosol | 4.1.2.15 | 6666666.58943.peg.3388 or 6666666.58943.peg.1495 or 6666666.58943.peg.2055 | -
3-dehydroquinate synthase | 2-Dehydro-3-deoxy-D-arabino-heptonate 7-phosphate → 3-Dehydroquinate + phosphate | cytosol | 4.2.3.4 | 6666666.58943.peg.4139 | -
3-dehydroquinate dehydratase, irreversible | 3-Dehydroquinate → 3-Dehydroshikimate + H2O | cytosol | 4.2.1.10 | 6666666.58943.peg.4015 | -
shikimate dehydrogenase | 3-Dehydroshikimate + H+ + NADPH ⇌ NADP+ + Shikimate | cytosol | 1.1.1.25 | 6666666.58943.peg.4037 | -
shikimate kinase | ATP + Shikimate → ADP + H+ + Shikimate 5-phosphate | cytosol | 2.7.1.71 | 290338.8.2329_3.peg or 290338.8.4016_1.peg | -
3-phosphoshikimate 1-carboxyvinyltransferase | Phosphoenolpyruvate + Shikimate 5-phosphate ⇌ 5-O-(1-Carboxyvinyl)-3-phosphoshikimate + phosphate | cytosol | 2.5.1.19 | 290338.8.1804_6.peg | -
chorismate synthase | 5-O-(1-Carboxyvinyl)-3-phosphoshikimate → chorismate + phosphate | cytosol | 4.2.3.5 | 290338.8.382.peg | -
chorismate mutase | chorismate → Prephenate | cytosol | 5.4.99.5 | 290338.8.3283_10_13.peg or 290338.8.3284_10_23.peg | -
L-arogenate:2-oxoglutarate aminotransferase | L-Arogenate + Oxaloacetate ⇌ L-aspartate + Prephenate | cytosol | 2.6.1.57 | 290338.8.1784_16_21.peg or 290338.8.1784_16_21.peg or 290338.8.3233_16.peg or 290338.8.651_20.peg | -
prephenate dehydratase | H+ + Prephenate → CO2 + H2O + keto-phenylpyruvate | cytosol | 4.2.1.51 | 290338.8.3283_10_13.peg | -
Phenylalanine Transaminase | 2-Oxoglutarate + L-phenylalanine ⇌ L-glutamate + keto-phenylpyruvate | cytosol | 2.6.1.1, 2.6.1.42, 2.6.1.5, 2.6.1.57, 2.6.1.58, 2.6.1.9 | 290338.8.1784_16_21.peg or 290338.8.1784_16_21.peg or 290338.8.3233_16.peg or 290338.8.651_20.peg | -

Genes: 290338.8.3283_10_13.peg, 290338.8.3284_10_23.peg, 290338.8.382.peg, 6666666.58943.peg.3388, 6666666.58943.peg.1495, 6666666.58943.peg.2055, 6666666.58943.peg.4139, 6666666.58943.peg.4015, 290338.8.1784_16_21.peg, 290338.8.3233_16.peg, 290338.8.651_20.peg, 290338.8.1804_6.peg, 6666666.58943.peg.4037, 290338.8.2329_3.peg, 290338.8.4016_1.peg